Fatty acid biosynthesis - Novosphingobium pentaromativorans
KEGG pathway npn00061
Organism: Novosphingobium pentaromativorans (Prokaryotes > Bacteria > Alphaproteobacteria > Novosphingobium)
Derived from the reference map by orthology, which does not show that the pathway is active here.
Class: Metabolism > Lipid metabolism

Fatty acid biosynthesis, elongation (module M00083, complete in this genome):
1) Acetyl-[acyl-carrier protein] + Malonyl-[acyl-carrier protein] => Acetoacetyl-[acp]. Acetyl-[acyl-carrier protein] + Malonyl-[acyl-carrier protein] <=> Acetoacetyl-[acp] + CO2 + Acyl-carrier protein (R04355, EC 2.3.1.179). Catalysed by 3-oxoacyl-[acyl-carrier-protein] synthase II: JI59_05445.
2) Acetoacetyl-[acp] <=> (3R)-3-Hydroxybutanoyl-[acyl-carrier protein]. (3R)-3-Hydroxybutanoyl-[acyl-carrier protein] + NADP+ <=> Acetoacetyl-[acp] + NADPH + H+ (R04533, EC 1.1.1.100). Catalysed by 3-oxoacyl-[acyl-carrier protein] reductase: JI59_16970, JI59_17525, JI59_18975.
3) (3R)-3-Hydroxybutanoyl-[acyl-carrier protein] <=> But-2-enoyl-[acyl-carrier protein]. (3R)-3-Hydroxybutanoyl-[acyl-carrier protein] <=> But-2-enoyl-[acyl-carrier protein] + H2O (R04428, EC 4.2.1.59). Catalysed by 3-hydroxyacyl-[acyl-carrier-protein] dehydratase: JI59_05595.
4) But-2-enoyl-[acyl-carrier protein] <=> Butyryl-[acp]. Butyryl-[acp] + NAD+ <=> But-2-enoyl-[acyl-carrier protein] + NADH + H+ (R04429, EC 1.3.1.9). Catalysed by enoyl-[acyl-carrier protein] reductase I: JI59_11310, JI59_23485; enoyl-[acyl-carrier protein] reductase II: JI59_13595. Alternatively: Butyryl-[acp] + NADP+ <=> But-2-enoyl-[acyl-carrier protein] + NADPH + H+ (R04430, EC 1.3.1.10). Catalysed by enoyl-[acyl-carrier protein] reductase I: JI59_11310, JI59_23485.
5) Butyryl-[acp] + Malonyl-[acyl-carrier protein] => 3-Oxohexanoyl-[acp]. Butyryl-[acp] + Malonyl-[acyl-carrier protein] <=> 3-Oxohexanoyl-[acp] + CO2 + Acyl-carrier protein (R04952, EC 2.3.1.179). Catalysed by 3-oxoacyl-[acyl-carrier-protein] synthase II: JI59_05445.
6) 3-Oxohexanoyl-[acp] <=> (3R)-3-Hydroxyhexanoyl-[acyl-carrier protein]. (3R)-3-Hydroxyhexanoyl-[acyl-carrier protein] + NADP+ <=> 3-Oxohexanoyl-[acp] + NADPH + H+ (R04953, EC 1.1.1.100). Catalysed by 3-oxoacyl-[acyl-carrier protein] reductase: JI59_16970, JI59_17525, JI59_18975.
7) (3R)-3-Hydroxyhexanoyl-[acyl-carrier protein] <=> trans-Hex-2-enoyl-[acp]. (3R)-3-Hydroxyhexanoyl-[acyl-carrier protein] <=> trans-Hex-2-enoyl-[acp] + H2O (R04954, EC 4.2.1.59). Catalysed by 3-hydroxyacyl-[acyl-carrier-protein] dehydratase: JI59_05595.
8) trans-Hex-2-enoyl-[acp] <=> Hexanoyl-[acp]. Hexanoyl-[acp] + NAD+ <=> trans-Hex-2-enoyl-[acp] + NADH + H+ (R04955, EC 1.3.1.9). Catalysed by enoyl-[acyl-carrier protein] reductase I: JI59_11310, JI59_23485; enoyl-[acyl-carrier protein] reductase II: JI59_13595. Alternatively: Hexanoyl-[acp] + NADP+ <=> trans-Hex-2-enoyl-[acp] + NADPH + H+ (R04956, EC 1.3.1.10). Catalysed by enoyl-[acyl-carrier protein] reductase I: JI59_11310, JI59_23485.
9) Hexanoyl-[acp] + Malonyl-[acyl-carrier protein] => 3-Oxooctanoyl-[acp]. Hexanoyl-[acp] + Malonyl-[acyl-carrier protein] <=> 3-Oxooctanoyl-[acp] + CO2 + Acyl-carrier protein (R04957, EC 2.3.1.179). Catalysed by 3-oxoacyl-[acyl-carrier-protein] synthase II: JI59_05445.
10) 3-Oxooctanoyl-[acp] <=> (3R)-3-Hydroxyoctanoyl-[acyl-carrier protein]. (3R)-3-Hydroxyoctanoyl-[acyl-carrier protein] + NADP+ <=> 3-Oxooctanoyl-[acp] + NADPH + H+ (R04536, EC 1.1.1.100). Catalysed by 3-oxoacyl-[acyl-carrier protein] reductase: JI59_16970, JI59_17525, JI59_18975.
11) (3R)-3-Hydroxyoctanoyl-[acyl-carrier protein] <=> trans-Oct-2-enoyl-[acp]. (3R)-3-Hydroxyoctanoyl-[acyl-carrier protein] <=> trans-Oct-2-enoyl-[acp] + H2O (R04537, EC 4.2.1.59). Catalysed by 3-hydroxyacyl-[acyl-carrier-protein] dehydratase: JI59_05595.
12) trans-Oct-2-enoyl-[acp] <=> Octanoyl-[acp]. Octanoyl-[acp] + NAD+ <=> trans-Oct-2-enoyl-[acp] + NADH + H+ (R04958, EC 1.3.1.9). Catalysed by enoyl-[acyl-carrier protein] reductase I: JI59_11310, JI59_23485; enoyl-[acyl-carrier protein] reductase II: JI59_13595. Alternatively: Octanoyl-[acp] + NADP+ <=> trans-Oct-2-enoyl-[acp] + NADPH + H+ (R04959, EC 1.3.1.10). Catalysed by enoyl-[acyl-carrier protein] reductase I: JI59_11310, JI59_23485.
13) Octanoyl-[acp] + Malonyl-[acyl-carrier protein] => 3-Oxodecanoyl-[acp]. Octanoyl-[acp] + Malonyl-[acyl-carrier protein] <=> 3-Oxodecanoyl-[acp] + CO2 + Acyl-carrier protein (R04960, EC 2.3.1.179). Catalysed by 3-oxoacyl-[acyl-carrier-protein] synthase II: JI59_05445.
14) 3-Oxodecanoyl-[acp] <=> (3R)-3-Hydroxydecanoyl-[acyl-carrier protein]. (3R)-3-Hydroxydecanoyl-[acyl-carrier protein] + NADP+ <=> 3-Oxodecanoyl-[acp] + NADPH (R04534, EC 1.1.1.100). Catalysed by 3-oxoacyl-[acyl-carrier protein] reductase: JI59_16970, JI59_17525, JI59_18975.
15) (3R)-3-Hydroxydecanoyl-[acyl-carrier protein] <=> trans-Dec-2-enoyl-[acp]. (3R)-3-Hydroxydecanoyl-[acyl-carrier protein] <=> trans-Dec-2-enoyl-[acp] + H2O (R04535, EC 4.2.1.59). Catalysed by 3-hydroxyacyl-[acyl-carrier-protein] dehydratase: JI59_05595.
16) trans-Dec-2-enoyl-[acp] <=> Decanoyl-[acp]. Decanoyl-[acp] + NAD+ <=> trans-Dec-2-enoyl-[acp] + NADH + H+ (R04961, EC 1.3.1.9). Catalysed by enoyl-[acyl-carrier protein] reductase I: JI59_11310, JI59_23485; enoyl-[acyl-carrier protein] reductase II: JI59_13595. Alternatively: Decanoyl-[acp] + NADP+ <=> trans-Dec-2-enoyl-[acp] + NADPH + H+ (R04962, EC 1.3.1.10). Catalysed by enoyl-[acyl-carrier protein] reductase I: JI59_11310, JI59_23485.
17) Decanoyl-[acp] + Malonyl-[acyl-carrier protein] => 3-Oxododecanoyl-[acp]. Decanoyl-[acp] + Malonyl-[acyl-carrier protein] <=> 3-Oxododecanoyl-[acp] + CO2 + Acyl-carrier protein (R04963, EC 2.3.1.179). Catalysed by 3-oxoacyl-[acyl-carrier-protein] synthase II: JI59_05445.
18) 3-Oxododecanoyl-[acp] <=> (3R)-3-Hydroxydodecanoyl-[acyl-carrier protein]. (3R)-3-Hydroxydodecanoyl-[acyl-carrier protein] + NADP+ <=> 3-Oxododecanoyl-[acp] + NADPH + H+ (R04964, EC 1.1.1.100). Catalysed by 3-oxoacyl-[acyl-carrier protein] reductase: JI59_16970, JI59_17525, JI59_18975.
19) (3R)-3-Hydroxydodecanoyl-[acyl-carrier protein] <=> trans-Dodec-2-enoyl-[acp]. (3R)-3-Hydroxydodecanoyl-[acyl-carrier protein] <=> trans-Dodec-2-enoyl-[acp] + H2O (R04965, EC 4.2.1.59). Catalysed by 3-hydroxyacyl-[acyl-carrier-protein] dehydratase: JI59_05595.
20) trans-Dodec-2-enoyl-[acp] <=> Dodecanoyl-[acyl-carrier protein]. Dodecanoyl-[acyl-carrier protein] + NAD+ <=> trans-Dodec-2-enoyl-[acp] + NADH + H+ (R04724, EC 1.3.1.9). Catalysed by enoyl-[acyl-carrier protein] reductase I: JI59_11310, JI59_23485; enoyl-[acyl-carrier protein] reductase II: JI59_13595. Alternatively: Dodecanoyl-[acyl-carrier protein] + NADP+ <=> trans-Dodec-2-enoyl-[acp] + NADPH + H+ (R04725, EC 1.3.1.10). Catalysed by enoyl-[acyl-carrier protein] reductase I: JI59_11310, JI59_23485.
21) Dodecanoyl-[acyl-carrier protein] + Malonyl-[acyl-carrier protein] => 3-Oxotetradecanoyl-[acp]. Dodecanoyl-[acyl-carrier protein] + Malonyl-[acyl-carrier protein] <=> 3-Oxotetradecanoyl-[acp] + CO2 + Acyl-carrier protein (R04726, EC 2.3.1.179). Catalysed by 3-oxoacyl-[acyl-carrier-protein] synthase II: JI59_05445.
22) 3-Oxotetradecanoyl-[acp] <=> (3R)-3-Hydroxytetradecanoyl-[acyl-carrier protein]. (3R)-3-Hydroxytetradecanoyl-[acyl-carrier protein] + NADP+ <=> 3-Oxotetradecanoyl-[acp] + NADPH + H+ (R04566, EC 1.1.1.100). Catalysed by 3-oxoacyl-[acyl-carrier protein] reductase: JI59_16970, JI59_17525, JI59_18975.
23) (3R)-3-Hydroxytetradecanoyl-[acyl-carrier protein] <=> trans-Tetradec-2-enoyl-[acp]. (3R)-3-Hydroxytetradecanoyl-[acyl-carrier protein] <=> trans-Tetradec-2-enoyl-[acp] + H2O (R04568, EC 4.2.1.59). Catalysed by 3-hydroxyacyl-[acyl-carrier-protein] dehydratase: JI59_05595.
24) trans-Tetradec-2-enoyl-[acp] <=> Tetradecanoyl-[acp]. Tetradecanoyl-[acp] + NAD+ <=> trans-Tetradec-2-enoyl-[acp] + NADH + H+ (R04966, EC 1.3.1.9). Catalysed by enoyl-[acyl-carrier protein] reductase I: JI59_11310, JI59_23485; enoyl-[acyl-carrier protein] reductase II: JI59_13595. Alternatively: Tetradecanoyl-[acp] + NADP+ <=> trans-Tetradec-2-enoyl-[acp] + NADPH + H+ (R04967, EC 1.3.1.10). Catalysed by enoyl-[acyl-carrier protein] reductase I: JI59_11310, JI59_23485.
25) Tetradecanoyl-[acp] + Malonyl-[acyl-carrier protein] => 3-Oxohexadecanoyl-[acp]. Tetradecanoyl-[acp] + Malonyl-[acyl-carrier protein] <=> 3-Oxohexadecanoyl-[acp] + CO2 + Acyl-carrier protein (R04968, EC 2.3.1.179). Catalysed by 3-oxoacyl-[acyl-carrier-protein] synthase II: JI59_05445.
26) 3-Oxohexadecanoyl-[acp] <=> (3R)-3-Hydroxypalmitoyl-[acyl-carrier protein]. (3R)-3-Hydroxypalmitoyl-[acyl-carrier protein] + NADP+ <=> 3-Oxohexadecanoyl-[acp] + NADPH + H+ (R04543, EC 1.1.1.100). Catalysed by 3-oxoacyl-[acyl-carrier protein] reductase: JI59_16970, JI59_17525, JI59_18975.
27) (3R)-3-Hydroxypalmitoyl-[acyl-carrier protein] <=> trans-Hexadec-2-enoyl-[acp]. (3R)-3-Hydroxypalmitoyl-[acyl-carrier protein] <=> trans-Hexadec-2-enoyl-[acp] + H2O (R04544, EC 4.2.1.59). Catalysed by 3-hydroxyacyl-[acyl-carrier-protein] dehydratase: JI59_05595.
28) trans-Hexadec-2-enoyl-[acp] <=> Hexadecanoyl-[acp]. Hexadecanoyl-[acp] + NAD+ <=> trans-Hexadec-2-enoyl-[acp] + NADH + H+ (R04969, EC 1.3.1.9). Catalysed by enoyl-[acyl-carrier protein] reductase I: JI59_11310, JI59_23485; enoyl-[acyl-carrier protein] reductase II: JI59_13595. Alternatively: Hexadecanoyl-[acp] + NADP+ <=> trans-Hexadec-2-enoyl-[acp] + NADPH + H+ (R04970, EC 1.3.1.10). Catalysed by enoyl-[acyl-carrier protein] reductase I: JI59_11310, JI59_23485.

Fatty acid biosynthesis, initiation (module M00082, complete in this genome):
1) Acetyl-CoA <=> Malonyl-CoA. ATP + Acetyl-CoA + HCO3- <=> ADP + Orthophosphate + Malonyl-CoA (R00742, EC 6.4.1.2). Catalysed by acetyl-CoA carboxylase, biotin carboxylase subunit: JI59_17120; acetyl-CoA carboxylase carboxyl transferase subunit alpha: JI59_17115; acetyl-CoA carboxylase carboxyl transferase subunit beta: JI59_17130; acetyl-CoA carboxylase biotin carboxyl carrier protein: JI59_17125.
2) Malonyl-CoA => Malonyl-[acyl-carrier protein]. Malonyl-CoA + Acyl-carrier protein <=> CoA + Malonyl-[acyl-carrier protein] (R01626, EC 2.3.1.39). Catalysed by [acyl-carrier-protein] S-malonyltransferase: JI59_18970.
3) From the substrate of step 1: Acetyl-CoA => Acetyl-[acyl-carrier protein]. Reaction R01624. No gene is listed for this step.
4) Acetyl-[acyl-carrier protein] + Malonyl-[acyl-carrier protein] => Acetoacetyl-[acp]. Reaction R04355 (JI59_05445), as in step 1 of module M00083.
- Alternative to steps 3-4: Acetyl-CoA + Malonyl-[acyl-carrier protein] => Acetoacetyl-[acp]. Acetyl-CoA + Malonyl-[acyl-carrier protein] <=> Acetoacetyl-[acp] + CoA + CO2 (R10707, EC 2.3.1.180). Catalysed by 3-oxoacyl-[acyl-carrier-protein] synthase III: JI59_02765.

Further reactions:
- Hexadecanoic acid => Palmitoyl-CoA. ATP + Hexadecanoic acid + CoA <=> AMP + Palmitoyl-CoA + Diphosphate (R01280, EC 6.2.1.3). Catalysed by long-chain-fatty-acid---CoA ligase: JI59_09730, JI59_11435, JI59_11915, JI59_12970.
- Acyl-[acyl-carrier protein] + Malonyl-[acyl-carrier protein] => 3-Oxoacyl-[acyl-carrier protein]. Acyl-[acyl-carrier protein] + Malonyl-[acyl-carrier protein] <=> 3-Oxoacyl-[acyl-carrier protein] + CO2 + Acyl-carrier protein (R02768, EC 2.3.1.179). Catalysed by 3-oxoacyl-[acyl-carrier-protein] synthase II: JI59_05445.
- 3-Oxoacyl-[acyl-carrier protein] <=> (3R)-3-Hydroxyacyl-[acyl-carrier protein]. (3R)-3-Hydroxyacyl-[acyl-carrier protein] + NADP+ <=> 3-Oxoacyl-[acyl-carrier protein] + NADPH + H+ (R02767, EC 1.1.1.100). Catalysed by 3-oxoacyl-[acyl-carrier protein] reductase: JI59_16970, JI59_17525, JI59_18975.
- (3R)-3-Hydroxyacyl-[acyl-carrier protein] <=> trans-2,3-Dehydroacyl-[acyl-carrier protein]. (3R)-3-Hydroxyacyl-[acyl-carrier protein] <=> trans-2,3-Dehydroacyl-[acyl-carrier protein] + H2O (R10208, EC 4.2.1.59). Catalysed by 3-hydroxyacyl-[acyl-carrier-protein] dehydratase: JI59_05595.
- trans-2,3-Dehydroacyl-[acyl-carrier protein] <=> Acyl-[acyl-carrier protein]. Acyl-[acyl-carrier protein] + NAD+ <=> trans-2,3-Dehydroacyl-[acyl-carrier protein] + NADH + H+ (R01403, EC 1.3.1.9). Catalysed by enoyl-[acyl-carrier protein] reductase I: JI59_11310, JI59_23485; enoyl-[acyl-carrier protein] reductase II: JI59_13595.
- trans-2,3-Dehydroacyl-[acyl-carrier protein] <=> Acyl-[acyl-carrier protein]. Acyl-[acyl-carrier protein] + NADP+ <=> trans-2,3-Dehydroacyl-[acyl-carrier protein] + NADPH + H+ (R01404, EC 1.3.1.10). Catalysed by enoyl-[acyl-carrier protein] reductase I: JI59_11310, JI59_23485.
- Hexadecanoyl-[acp] + Malonyl-[acyl-carrier protein] => 3-Oxostearoyl-[acp]. Hexadecanoyl-[acp] + Malonyl-[acyl-carrier protein] <=> 3-Oxostearoyl-[acp] + Acyl-carrier protein + CO2 (R07762, EC 2.3.1.179). Catalysed by 3-oxoacyl-[acyl-carrier-protein] synthase II: JI59_05445.
- 3-Oxostearoyl-[acp] <=> (3R)-3-Hydroxyoctadecanoyl-[acyl-carrier protein]. 3-Oxostearoyl-[acp] + NADPH + H+ <=> (3R)-3-Hydroxyoctadecanoyl-[acyl-carrier protein] + NADP+ (R07763, EC 1.1.1.100). Catalysed by 3-oxoacyl-[acyl-carrier protein] reductase: JI59_16970, JI59_17525, JI59_18975.
- (3R)-3-Hydroxyoctadecanoyl-[acyl-carrier protein] <=> (2E)-Octadecenoyl-[acp]. (3R)-3-Hydroxyoctadecanoyl-[acyl-carrier protein] <=> (2E)-Octadecenoyl-[acp] + H2O (R07764, EC 2.3.1.-, 4.2.1.-). Catalysed by 3-hydroxyacyl-[acyl-carrier-protein] dehydratase: JI59_05595.
- (2E)-Octadecenoyl-[acp] <=> Octadecanoyl-[acyl-carrier protein]. (2E)-Octadecenoyl-[acp] + NADH + H+ <=> Octadecanoyl-[acyl-carrier protein] + NAD+ (R07765, EC 1.3.1.9). Catalysed by enoyl-[acyl-carrier protein] reductase I: JI59_11310, JI59_23485; enoyl-[acyl-carrier protein] reductase II: JI59_13595.
- Long-chain fatty acid => Long-chain acyl-CoA. ATP + Long-chain fatty acid + CoA <=> AMP + Diphosphate + Long-chain acyl-CoA (R00390, EC 6.2.1.3). Catalysed by long-chain-fatty-acid---CoA ligase: JI59_09730, JI59_11435, JI59_11915, JI59_12970.

Compounds on the reference map, across all species:
Acetyl-CoA; Malonyl-CoA; Palmitoyl-CoA; Acyl-[acyl-carrier protein]; Acyl-carrier protein; Hexadecanoic acid; Malonate; Long-chain fatty acid; 3-Oxoacyl-[acyl-carrier protein]; trans-2,3-Dehydroacyl-[acyl-carrier protein]; (9Z)-Octadecenoic acid; Oleoyl-[acyl-carrier protein]; Malonyl-[acyl-carrier protein]; (3R)-3-Hydroxyacyl-[acyl-carrier protein]; Octadecanoic acid; Decanoic acid; Dodecanoic acid; Long-chain acyl-CoA; Acetyl-[acyl-carrier protein]; Octadecanoyl-[acyl-carrier protein]; cis-Dec-3-enoyl-[acp]; But-2-enoyl-[acyl-carrier protein]; (3R)-3-Hydroxybutanoyl-[acyl-carrier protein]; (3R)-3-Hydroxydecanoyl-[acyl-carrier protein]; (3R)-3-Hydroxyoctanoyl-[acyl-carrier protein]; (3R)-3-Hydroxypalmitoyl-[acyl-carrier protein]; (3R)-3-Hydroxytetradecanoyl-[acyl-carrier protein]; Dodecanoyl-[acyl-carrier protein]; Acetoacetyl-[acp]; Butyryl-[acp]; 3-Oxohexanoyl-[acp]; (3R)-3-Hydroxyhexanoyl-[acyl-carrier protein]; trans-Hex-2-enoyl-[acp]; Hexanoyl-[acp]; 3-Oxooctanoyl-[acp]; trans-Oct-2-enoyl-[acp]; Octanoyl-[acp]; 3-Oxodecanoyl-[acp]; trans-Dec-2-enoyl-[acp]; Decanoyl-[acp]; 3-Oxododecanoyl-[acp]; (3R)-3-Hydroxydodecanoyl-[acyl-carrier protein]; trans-Dodec-2-enoyl-[acp]; 3-Oxotetradecanoyl-[acp]; trans-Tetradec-2-enoyl-[acp]; Tetradecanoyl-[acp]; 3-Oxohexadecanoyl-[acp]; trans-Hexadec-2-enoyl-[acp]; Hexadecanoyl-[acp]; Octanoic acid; Tetradecanoic acid; (9Z)-Hexadecenoic acid; 3-Oxostearoyl-[acp]; (3R)-3-Hydroxyoctadecanoyl-[acyl-carrier protein]; (2E)-Octadecenoyl-[acp]; Hexadecenoyl-[acyl-carrier protein]; Long-chain acyl-[acyl-carrier protein]; n-7 Unsaturated acyl-[acyl-carrier protein]

Modules complete in this genome:
- beta-Oxidation, acyl-CoA synthesis (M00086)
- Fatty acid biosynthesis, initiation (M00082)
- Fatty acid biosynthesis, elongation (M00083)

Related pathways:
- Citrate cycle (TCA cycle); Fatty acid degradation; Mycolic acid biosynthesis; beta-Alanine metabolism; Glycerolipid metabolism; Glycerophospholipid metabolism; Pyruvate metabolism; Lipoic acid metabolism
